Pathway: Nucleotide excision repair - Candidatus Njordibacter sp. Uisw_002
KEGG pathway njo03420
Organism: Candidatus Njordibacter sp. Uisw_002 (Prokaryotes > Bacteria > other Gammaproteobacteria > Njordibacter)
The steps and any description are KEGG's general ones. This genome's genes are matched to them by orthology.
Only part of this genome's gene assignments is listed here.
Class: Genetic Information Processing > Replication and repair

Nucleotide excision repair (NER) is a mechanism to recognize and repair bulky DNA damage caused by compounds, environmental carcinogens, and exposure to UV-light. In humans hereditary defects in the NER pathway are linked to at least three diseases: xeroderma pigmentosum (XP), Cockayne syndrome (CS), and trichothiodystrophy (TTD). The repair of damaged DNA involves at least 30 polypeptides within two different sub-pathways of NER known as transcription-coupled repair (TCR-NER) and global genome repair (GGR-NER). TCR refers to the expedited repair of lesions located in the actively transcribed strand of genes by RNA polymerase II (RNAP II). In GGR-NER the first step of damage recognition involves XPC-hHR23B complex together with XPE complex (in prokaryotes, uvrAB complex). The following steps of GGR-NER and TCR-NER are similar.

## Genes
* ligA (ABXT42_04800): (GenBank) NAD-dependent DNA ligase LigA [K01972; EC 6.5.1.2]
* polA (ABXT42_00165): (GenBank) DNA polymerase I [K02335; EC 2.7.7.7]
* uvrD (ABXT42_11100): (GenBank) DNA helicase II [K03657; EC 5.6.2.4]
* uvrB (ABXT42_04215): excinuclease ABC subunit B [K03702]
* mfd (ABXT42_05205): (GenBank) transcription-repair coupling factor [K03723; EC 5.6.2.4]
